# DNA damage response > nonhomologous end-joining (NHEJ) repair > Ku70-Ku80 helicase complex > component KU80

Organism: Cucumis sativus L.
Source: MapMan bin assignment (PLAZA 5.0)

Genes assigned to this bin (1):
- CsaV3_3G009680

Identifier: 14.4.1.2
Parent bin: DNA damage response > nonhomologous end-joining (NHEJ) repair > Ku70-Ku80 helicase complex
